Organism: Durio zibethinus
Source: MapMan bin assignment (PLAZA 5.0)

Genes assigned to this bin (3):
- Duzib132G1017
- Duzib248G1538
- Duzib268G0956

MapMan bin: Lipid metabolism > sphingolipid biosynthesis > sphingosine transfer protein
Identifier: 5.4.7
Parent bin: Lipid metabolism > sphingolipid biosynthesis
